Organism: Posidoniimonas corsicana. Proteins placed by automatic annotation (unreviewed entries).

Sub-pathway: 7,8-dihydroneopterin triphosphate from GTP
Step 1 of 1: GTP cyclohydrolase I (EC 3.5.4.16). Genes: folE (KOR34_12190, A0A5C5VF57)
  GTP + H2O = 7,8-dihydroneopterin 3'-triphosphate + formate + H(+) [RHEA:17473]

Pathway: 7,8-dihydroneopterin triphosphate biosynthesis (cofactor biosynthesis) in Posidoniimonas corsicana.
